# Dvl3
Organism: Rattus norvegicus (translated from human by orthology)
Identifier: A0A8I6GKX7

Regulation collected from pathway and interaction resources:
- Csnk2a1 (Casein kinase II subunit alpha) acts on Dvl3 [ACSN, HINT, HPRD, HuRI, IntAct, PhosphoPoint, Wang; PMID 10671551, 10747897, 10837139, 11689703, 11972058, 16707567, 17374729, 20558317, 20976471, 21285348, 21506126, 33961781, 10806215, 32296183]
- Csnk2b (Casein kinase II subunit beta) acts on Dvl3 [ACSN, Wang; PMID 10671551, 10747897, 10837139, 11689703, 11972058, 16707567, 17374729, 20558317, 20976471, 21285348, 21506126]
- Dab2 (Disabled homolog 2) inhibits (majority of sources) or activates Dvl3 [ACSN, CancerCellMap, Cui2007, HPRD, NetPath, SPIKE, SignaLink3, Wang; PMID 15518237, 17318175, 19561074, 19581931, 20460648, 21304492, 21498506, 12805222, 16713569, 21071413, 23331499]
- Csnk1e inhibits Dvl3 [CancerCellMap, Cui2007, HINT, HPRD, HuRI, IntAct, PhosphoPoint, PhosphoSite, SIGNOR, SPIKE, Wang; PMID 10535959, 25910212, 25416956, 32296183, 24993822, 27486244]
- D4AAV5 inhibits (majority of sources) or activates Dvl3 [Cui2007, HINT, HPRD, HuRI, SIGNOR, SPIKE, SignaLink3, Wang; PMID 11274398, 15064403, 20858476, 19956716, 23331499]
- Mark2 activates Dvl3 [ACSN, HPRD, PhosphoPoint, SPIKE; PMID 16707567, 17721078, 21285348, 11433294, 20215527]
- Csnk1d (Casein kinase I isoform delta) acts on Dvl3 [ACSN, HPRD, IntAct, PhosphoPoint, SPIKE; PMID 21316585, 16189514, 25416956]
- Lrrfip2 activates Dvl3 [SIGNOR, SignaLink3; PMID 15677333, 20006983, 23331499]
- Lrrk2 activates Dvl3 [Lit-BM-17, SIGNOR; PMID 19625296, 23754980]
- Ryk activates Dvl3 [SIGNOR, SignaLink3; PMID 15454084, 23331499]
- A6HJL6 activates Dvl3 [SIGNOR, Wang; PMID 23151663]
- A6JH03 acts on Dvl3 [ELM, PhosphoSite; PMID 27486244]
- A6K7T7 inhibits Dvl3 [SPIKE, Wang; PMID 17030191]
- Fzd1 activates Dvl3 [SIGNOR, Wang; PMID 23151663]
- Fzd4 (Frizzled-4) activates Dvl3 [SIGNOR, Wang; PMID 27096005]
- Fzd5 activates Dvl3 [SIGNOR, Wang; PMID 23151663]
- Nek2l1 acts on Dvl3 [ELM, PhosphoSite; PMID 27486244]
- Sdc4 (Syndecan-4) activates Dvl3 [SIGNOR; PMID 23151663]
- Wdfy3 inhibits Dvl3 [SIGNOR; PMID 27008544]
- Signalling regulators without a cited paper, each activates Dvl3: A0A8I6AJ23, A6HR66, A6IPA6, A6J6R2, Fzd10, Fzd3, Fzd8, Fzd9 [Wang]; A6HL40 [Cui2007, Wang]
- Signalling regulators without a cited paper, each inhibits Dvl3: A6JUW2, Csnk1g1, Senp2 [Wang]
- Binding partners, no direction known: A0A8I5ZQQ0 [HPRD, HuRI, IntAct, SPIKE; PMID 16189514, 32296183]; A6HPD4 [HPRD, HuRI, IntAct, SPIKE; PMID 16189514, 32296183]; Axin1 [HPRD, NetPath, Wang; PMID 12805222]; Camk2a [Cui2007, Wang]; Ccnk [HPRD, SPIKE; PMID 16189514, 16713569]; D3ZKC8 [HINT, HPRD, SPIKE, Wang; PMID 15456783, 33961781]; Dido1 [HPRD, SPIKE; PMID 16189514]; Dppa2 [HPRD, SPIKE; PMID 16189514]; Dvl1 [CancerCellMap, Cui2007, HINT, HPRD, IntAct, Lit-BM-17, MPPI, Wang; PMID 10330181]; Dvl3 [HINT, HPRD, NetPath; PMID 24643799, 36949045, 10330181, 12805222]; Eps8 [Cui2007, Wang]; Kat7 [HPRD, SPIKE; PMID 16189514]; Klhl12 [ELM, HINT, HPRD, HuRI, IntAct, SPIKE; PMID 16547521, 22826439, 32032490, 32574548, 16189514, 32296183, 16713569]; Lnx1 [HPRD, SPIKE; PMID 16189514, 16713569]; Pitx1 [HPRD, HuRI, IntAct, SPIKE; PMID 16189514, 32296183]; Ppm1a [HPRD, MPPI; PMID 10644691]; Ppp2ca [CancerCellMap, Cui2007, HPRD, SPIKE, Wang; PMID 10644691]; Ppp2cal1 [CancerCellMap, Cui2007, HPRD, SPIKE, Wang; PMID 10644691]; Prpf3 [HPRD, InnateDB, SPIKE; PMID 16189514]; Snx22 [HPRD, HuRI, SPIKE; PMID 16189514]; Syt6 [HuRI, IntAct; PMID 25416956, 32296183]; Tnfaip8l1 [HPRD, HuRI, IntAct; PMID 16189514, 32296183]; Vangl2 [SPIKE, Wang; PMID 15456783]; Wt1 [HINT, IntAct, Lit-BM-17, SPIKE; PMID 27229929, 19447967, 21900206]; Ythdc1 [HuRI, IntAct; PMID 25416956, 32296183]